Spermidine biosynthesis in Alkalicoccus saliphilus

Class: Amine and polyamine biosynthesis. Proteins placed by automatic annotation (unreviewed entries).

Sub-pathway: spermidine from putrescine
Step 1 of 1: spermidine synthase (EC 2.5.1.16). Genes: speE (C6Y45_11790, A0A2T4U4I4)
  S-adenosyl 3-(methylsulfanyl)propylamine + putrescine = S-methyl-5'-thioadenosine + spermidine + H(+) [RHEA:12721]
